Urate degradation in Limnohabitans parvus II-B4

Class: Purine metabolism. Proteins placed by automatic annotation (unreviewed entries).

Other members. Genes: B9Z37_03635 (A0A315ECE1)
